phaeogem Chrysoparadoxa australica: pentose phosphate pathway (non-oxidative branch)
Organism: Chrysoparadoxa australica
5 reactions and 21 genes.

1. Sedoheptulose-7-phosphate:D-glyceraldehyde-3-phosphate (1TRANSKETO-RXN)
   D-sedoheptulose 7-phosphate + D-glyceraldehyde 3-phosphate <-> D-ribose 5-phosphate + D-xylulose 5-phosphate  (cytosol)
   Genes: (C_australica_Contig_182_20_1) or (C_australica_Contig_71_2_1) or (C_australica_Contig_145_10_2) or (C_australica_Contig_319_9_2) or (C_australica_Contig_11121_1_1) or (C_australica_Contig_380_7_1) or (C_australica_Contig_71_2_1 and C_australica_Contig_5826_1_1 and C_australica_Contig_5160_1_1 and C_australica_Contig_11121_1_1) or (C_australica_Contig_11273_1_1)

2. D-Ribose-5-phosphate ketol-isomerase (RIB5PISOM-RXN)
   D-ribose 5-phosphate <-> D-ribulose 5-phosphate  (cytosol)
   Genes: (C_australica_Contig_1510_2_1) or (C_australica_Contig_257_9_1) or (C_australica_Contig_10532_1_1) or (C_australica_Contig_480_2_1)

3. D-Ribulose-5-phosphate 3-epimerase (RIBULP3EPIM-RXN)
   D-ribulose 5-phosphate <-> D-xylulose 5-phosphate  (cytosol)
   Genes: (C_australica_Contig_489_16_1) or (C_australica_Contig_11_20_1) or (C_australica_Contig_17192_1_1) or (C_australica_Contig_4756_2_1 and C_australica_Contig_11_20_1) or (C_australica_Contig_10522_1_1)

4. D-Fructose 6-phosphate:D-glyceraldehyde-3-phosphate glycolaldehyde transferase (2TRANSKETO-RXN)
   D-erythrose 4-phosphate + D-xylulose 5-phosphate <-> β-D-fructofuranose 6-phosphate + D-glyceraldehyde 3-phosphate  (cytosol)
   Genes: (C_australica_Contig_182_20_1) or (C_australica_Contig_71_2_1) or (C_australica_Contig_145_10_2) or (C_australica_Contig_319_9_2) or (C_australica_Contig_380_7_1) or (C_australica_Contig_71_2_1 and C_australica_Contig_5826_1_1 and C_australica_Contig_5160_1_1 and C_australica_Contig_11121_1_1) or (C_australica_Contig_11121_1_1) or (C_australica_Contig_11273_1_1)

5. Sedoheptulose-7-phosphate:D-glyceraldehyde-3-phosphate (TRANSALDOL-RXN)
   D-sedoheptulose 7-phosphate + D-glyceraldehyde 3-phosphate <-> β-D-fructofuranose 6-phosphate + D-erythrose 4-phosphate  (cytosol)
   Genes: (C_australica_Contig_2768_1_1) or (C_australica_Contig_20626_1_1) or (C_australica_Contig_906_4_2)